One subsystem of Gut microbiome atlas model msp_0572, a genome-scale metabolic model of Lachnospira sp. 2789STDY5834967 / Clostridiales bacterium KLE1615 & 41 12 two minus (metagenomic species pangenome msp_0572): 3 reactions.
The model file names no subsystems; reactions are grouped by the subsystem or pathway that their identifiers have in BiGG, VMH, KEGG or MetaCyc, so a group may be only a fragment of its pathway.

1. 3-Deoxy-D-manno-octulosonate-8-phosphate 8-phosphohydrolase, EC 3.1.3.45
   H2O + 3-Deoxy-D-manno-octulosonate8-phosphate -> Phosphate + H+ + KDO  (cytosol)

2. D-glycero-D-manno-heptose 1,7-bisphosphate phosphatase, EC 3.1.-.-
   H2O + D-Glycero-D-manno-heptose1-7-bisphosphate -> Phosphate + H+ + D-Glycero-D-manno-heptose1-phosphate  (cytosol)

3. (R)-3-Hydroxytetradecanoly-[acyl-carrier-protein]:UDP-N-acetyl-, EC 2.3.1.129
   UDP-N-acetylglucosamine + HMA -> UDP-3-O-(beta-hydroxymyristoyl)-N-acetylglucosamine + ACP  (cytosol)

Subsystem: Lipopolysaccharide biosynthesis